# Amino acid metabolism > biosynthesis > pyruvate family > pyruvate-derived amino acids > acetolactate synthase complex > regulatory subunit

Organism: Eucalyptus grandis
Source: MapMan bin assignment (PLAZA 5.0)

Genes assigned to this bin (2):
- LOC104428082 (acetolactate synthase small subunit 2, chloroplastic)
- LOC104457191 (acetolactate synthase small subunit 1, chloroplastic)

Identifier: 4.1.3.2.1.2
Parent bin: Amino acid metabolism > biosynthesis > pyruvate family > pyruvate-derived amino acids > acetolactate synthase complex
